beta-Lactam resistance - Acidithiobacillus ferriphilus
KEGG pathway afp01501
Organism: Acidithiobacillus ferriphilus (Prokaryotes > Bacteria > other Pseudomonadota > Acidithiobacillus)
Genes are placed on KEGG's reference pathway by orthology. The organism may not use every step.
Class: Human Diseases > Drug resistance: antimicrobial

## Interactions and regulation (reference wiring, genes placed by orthology)
  Key: -> activation, -| inhibition, => induced expression, =| repressed expression, --- binding, -+- dissociation, ..> indirect effect, -/- lost interaction, ... state change.
  beta-Lactam antibiotics -| K1Y48_01310 [mrcA]; mrdA; K1Y48_03355 [ftsI]/K1Y48_07365 [ftsI]; the complex of K1Y48_04575 [acrB] group (K1Y48_04575 [acrB], K1Y48_09300 [acrB], K1Y48_10145 [acrB], K1Y48_12390 [acrB]) + K1Y48_04570 [acrA] group (K1Y48_04570 [acrA], K1Y48_09295 [acrA], K1Y48_10085 [acrA], K1Y48_10140 [acrA], K1Y48_12385 [acrA]) + K1Y48_03575 [tolC] group (K1Y48_03575 [tolC], K1Y48_09290 [tolC], K1Y48_09695 [tolC], K1Y48_11575 [oprM])
  beta-Lactam antibiotics -> K1Y48_11145 [ampG] (indirect effect)
  K1Y48_11145 [ampG] -> nagZ (indirect effect)

## Genes
  K1Y48_11145: MFS transporter [K08218]
  nagZ (K1Y48_03045): beta-N-acetylhexosaminidase [K01207; EC 3.2.1.52]
  K1Y48_04570: efflux RND transporter periplasmic adaptor subunit [K03585]
  K1Y48_09295: efflux RND transporter periplasmic adaptor subunit [K03585]
  K1Y48_10085: efflux RND transporter periplasmic adaptor subunit [K03585]
  K1Y48_10140: efflux RND transporter periplasmic adaptor subunit [K03585]
  K1Y48_12385: efflux RND transporter periplasmic adaptor subunit [K03585]
  K1Y48_04575: efflux RND transporter permease subunit [K18138]
  K1Y48_09300: efflux RND transporter permease subunit [K18138]
  K1Y48_10145: efflux RND transporter permease subunit [K18138]
  K1Y48_12390: efflux RND transporter permease subunit [K18138]
  K1Y48_11575: efflux transporter outer membrane subunit [K18139]
  K1Y48_03575: TolC family protein [K12340]
  K1Y48_09290: TolC family protein [K12340]
  K1Y48_09695: TolC family outer membrane protein [K12340]
  K1Y48_01310: PBP1A family penicillin-binding protein [K05366; EC 2.4.99.28, 3.4.16.4]
  mrdA (K1Y48_00880): penicillin-binding protein 2 [K05515; EC 3.4.16.4]
  K1Y48_03355: penicillin-binding protein 2 [K03587; EC 3.4.16.4]
  K1Y48_07365: penicillin-binding protein 2 [K03587; EC 3.4.16.4]
